L-proline degradation into L-glutamate in Desulfobacula phenolica

Class: Amino-acid degradation. Proteins placed by automatic annotation (unreviewed entries).

Sub-pathway: L-glutamate from L-proline
Step 1 of 2: proline dehydrogenase (EC 1.5.5.2). Genes: SAMN04487931_11144 (A0A1H2J8T8)
  L-proline + a quinone = (S)-1-pyrroline-5-carboxylate + a quinol + H(+) [RHEA:23784]
